# Arginine and proline metabolism - Dinoponera quadriceps
KEGG pathway dqu00330
Organism: Dinoponera quadriceps (Eukaryotes > Animals > Insects > Hymenoptera)
Projected from a reference pathway through KEGG orthologs, so not all of it need apply to this organism.
Class: Metabolism > Amino acid metabolism

Proline metabolism (module M00972, complete in this genome)
Step 1: L-Ornithine <=> L-Glutamate 5-semialdehyde. L-Ornithine + 2-Oxoglutarate <=> L-Glutamate 5-semialdehyde + L-Glutamate (R00667, EC 2.6.1.13). Catalysed by ornithine--oxo-acid transaminase: Oat (106741767).
Step 2: L-Glutamate 5-semialdehyde <=> (S)-1-Pyrroline-5-carboxylate. L-Glutamate 5-semialdehyde <=> (S)-1-Pyrroline-5-carboxylate + H2O (R03314). Non-enzymatic.
Step 3: (S)-1-Pyrroline-5-carboxylate <=> L-Proline. L-Proline + NAD+ <=> (S)-1-Pyrroline-5-carboxylate + NADH + H+ (R01248, EC 1.5.1.2). Catalysed by pyrroline-5-carboxylate reductase: P5cr (106742149), 106744678. Alternatively: L-Proline + NADP+ <=> (S)-1-Pyrroline-5-carboxylate + NADPH + H+ (R01251, EC 1.5.1.2). Catalysed by pyrroline-5-carboxylate reductase: P5cr, 106744678.
Step 4: L-Proline => (S)-1-Pyrroline-5-carboxylate. L-Proline + Quinone <=> (S)-1-Pyrroline-5-carboxylate + Hydroquinone (R01253, EC 1.5.5.2). Catalysed by proline dehydrogenase: 106747222, 106751994.

Proline biosynthesis, glutamate => proline (module M00015, complete in this genome)
Step 1: L-Glutamate => L-Glutamyl 5-phosphate. ATP + L-Glutamate <=> ADP + L-Glutamyl 5-phosphate (R00239, EC 2.7.2.11). Catalysed by delta-1-pyrroline-5-carboxylate synthetase: P5CS (106747718).
Step 2: L-Glutamyl 5-phosphate => L-Glutamate 5-semialdehyde. L-Glutamate 5-semialdehyde + Orthophosphate + NADP+ <=> L-Glutamyl 5-phosphate + NADPH + H+ (R03313, EC 1.2.1.41). Catalysed by delta-1-pyrroline-5-carboxylate synthetase: P5CS.
Step 3: L-Glutamate 5-semialdehyde <=> (S)-1-Pyrroline-5-carboxylate. L-Glutamate 5-semialdehyde <=> (S)-1-Pyrroline-5-carboxylate + H2O (R03314). Non-enzymatic.
Step 4: (S)-1-Pyrroline-5-carboxylate <=> L-Proline. Reaction R01251 (P5cr, 106744678), as in step 3 of module M00972.

Polyamine biosynthesis, arginine => ornithine => putrescine (module M00134, complete in this genome)
Step 1: L-Arginine => L-Ornithine. L-Arginine + H2O <=> L-Ornithine + Urea (R00551, EC 3.5.3.1). Catalysed by arginase: arg (106744343).
Step 2: L-Ornithine => Putrescine. L-Ornithine <=> Putrescine + CO2 (R00670, EC 4.1.1.17). Catalysed by ornithine decarboxylase: 106749110, 106749113, 106750876, 106749386, 106746584.

Polyamine biosynthesis, arginine => agmatine => putrescine => spermidine (module M00133, partly present)
Step 1: L-Arginine => Agmatine. Reaction R00566. No gene is listed for this step.
Step 2: Agmatine => Putrescine. Reaction R01157. No gene is listed for this step.
Step 3: New starting compound: S-Adenosyl-L-methionine => S-Adenosylmethioninamine. S-Adenosyl-L-methionine + H+ <=> S-Adenosylmethioninamine + CO2 (R00178, EC 4.1.1.50). Catalysed by S-adenosylmethionine decarboxylase: SamDC (106742827).
Step 4: S-Adenosylmethioninamine + Putrescine => Spermidine. S-Adenosylmethioninamine + Putrescine <=> 5'-Methylthioadenosine + Spermidine (R01920, EC 2.5.1.16). Catalysed by spermidine synthase: SpdS (106744548).

Further reactions
- N4-Acetylaminobutanal => 4-Acetamidobutanoate. N4-Acetylaminobutanal + NAD+ + H2O <=> 4-Acetamidobutanoate + NADH + H+ (R05050, EC 1.2.1.3). Catalysed by aldehyde dehydrogenase (NAD+): Aldh (106749146), 106750499, 106750500; aldehyde dehydrogenase family 7 member A1: Aldh7A1 (106746805).
- L-Glutamate 5-semialdehyde => L-Glutamate. L-Glutamate 5-semialdehyde + NADP+ + H2O <=> L-Glutamate + NADPH + H+ (R13148, EC 1.2.1.88). Catalysed by 1-pyrroline-5-carboxylate dehydrogenase: P5CDh1 (106742306).
- L-Arginine => L-Arginine phosphate. ATP + L-Arginine <=> ADP + L-Arginine phosphate (R00554, EC 2.7.3.3). Catalysed by arginine kinase: Argk1 (106740621).
- L-Arginine => N(omega)-Hydroxyarginine. L-Arginine + Oxygen + NADPH + H+ <=> N(omega)-Hydroxyarginine + NADP+ + H2O (R00558, EC 1.14.13.39). Catalysed by nitric-oxide synthase, brain: Nos (106744004).
- N(omega)-Hydroxyarginine => Nitric oxide. NADPH + 2 N(omega)-Hydroxyarginine + 2 Oxygen + H+ <=> NADP+ + 2 Nitric oxide + 2 L-Citrulline + 2 H2O (R00111, EC 1.14.13.39). Catalysed by nitric-oxide synthase, brain: Nos.
- 4-Aminobutanoate => Homocarnosine. Homocarnosine + H2O <=> 4-Aminobutanoate + L-Histidine (R01992, EC 3.4.13.18). Catalysed by cytosolic nonspecific dipeptidase: Cndp2 (106745289).
- 4-Aminobutyraldehyde => 4-Aminobutanoate. 4-Aminobutyraldehyde + NADP+ + H2O <=> 4-Aminobutanoate + NADPH + H+ (R01986, EC 1.2.1.3). Catalysed by aldehyde dehydrogenase (NAD+): Aldh, 106750499, 106750500; aldehyde dehydrogenase family 7 member A1: Aldh7A1.
- 4-Aminobutyraldehyde => 4-Aminobutanoate. 4-Aminobutyraldehyde + NAD+ + H2O <=> 4-Aminobutanoate + NADH + H+ (R02549, EC 1.2.1.3). Catalysed by aldehyde dehydrogenase (NAD+): Aldh, 106750499, 106750500; aldehyde dehydrogenase family 7 member A1: Aldh7A1.
- Putrescine => N-Acetylputrescine. Acetyl-CoA + Putrescine <=> CoA + N-Acetylputrescine (R01154, EC 2.3.1.57). Catalysed by diamine N-acetyltransferase: 106748030.
- S-Adenosylmethioninamine + Spermidine => Spermine. S-Adenosylmethioninamine + Spermidine <=> 5'-Methylthioadenosine + Spermine (R02869, EC 2.5.1.22). Catalysed by spermine synthase: Sms (106740768).
- Spermine => Spermidine. Spermine + Oxygen + H2O <=> Spermidine + 3-Aminopropanal + Hydrogen peroxide (R09076, EC 1.5.3.16). Catalysed by spermine oxidase: 106745726, 106742647.
- L-Glutamate 5-semialdehyde => L-Glutamate. L-Glutamate 5-semialdehyde + NAD+ + H2O <=> L-Glutamate + NADH + H+ (R00245, EC 1.2.1.88). Catalysed by 1-pyrroline-5-carboxylate dehydrogenase: P5CDh1.
- (S)-1-Pyrroline-5-carboxylate => L-Glutamate. (S)-1-Pyrroline-5-carboxylate + NAD+ + 2 H2O <=> L-Glutamate + NADH + H+ (R00707, EC 1.2.1.88). Catalysed by 1-pyrroline-5-carboxylate dehydrogenase: P5CDh1.
- L-Proline => Hydroxyproline. L-Proline + 2-Oxoglutarate + Oxygen <=> Hydroxyproline + Succinate + CO2 (R01252, EC 1.14.11.2). Catalysed by prolyl 4-hydroxylase: 106747809, PH4alphaEFB (106744675).
- L-1-Pyrroline-3-hydroxy-5-carboxylate => Hydroxyproline. Hydroxyproline + NAD+ <=> L-1-Pyrroline-3-hydroxy-5-carboxylate + NADH + H+ (R03291, EC 1.5.1.2). Catalysed by pyrroline-5-carboxylate reductase: P5cr, 106744678.
- L-1-Pyrroline-3-hydroxy-5-carboxylate => Hydroxyproline. Hydroxyproline + NADP+ <=> L-1-Pyrroline-3-hydroxy-5-carboxylate + NADPH + H+ (R03293, EC 1.5.1.2). Catalysed by pyrroline-5-carboxylate reductase: P5cr, 106744678.
- L-4-Hydroxyglutamate semialdehyde => L-erythro-4-Hydroxyglutamate. L-erythro-4-Hydroxyglutamate + NADH + H+ <=> L-4-Hydroxyglutamate semialdehyde + NAD+ + H2O (R05051, EC 1.2.1.88). Catalysed by 1-pyrroline-5-carboxylate dehydrogenase: P5CDh1.
- L-erythro-4-Hydroxyglutamate => (4R)-4-Hydroxy-2-oxoglutarate. L-erythro-4-Hydroxyglutamate + 2-Oxoglutarate <=> (4R)-4-Hydroxy-2-oxoglutarate + L-Glutamate (R05052, EC 2.6.1.1). Catalysed by aspartate aminotransferase, cytoplasmic: Got1 (106741771); aspartate aminotransferase, mitochondrial: Got2 (106747457).
- L-1-Pyrroline-3-hydroxy-5-carboxylate => L-erythro-4-Hydroxyglutamate. L-1-Pyrroline-3-hydroxy-5-carboxylate + NAD+ + 2 H2O <=> L-erythro-4-Hydroxyglutamate + NADH + H+ (R04444, EC 1.2.1.88). Catalysed by 1-pyrroline-5-carboxylate dehydrogenase: P5CDh1.
- L-1-Pyrroline-3-hydroxy-5-carboxylate => L-erythro-4-Hydroxyglutamate. L-1-Pyrroline-3-hydroxy-5-carboxylate + NADP+ + 2 H2O <=> L-erythro-4-Hydroxyglutamate + NADPH + H+ (R04445, EC 1.2.1.88). Catalysed by 1-pyrroline-5-carboxylate dehydrogenase: P5CDh1.
- Peptide => L-Proline. Peptide + H2O <=> L-Proline + Peptide (R00135, EC 3.4.11.5). Catalysed by cytosol aminopeptidase: 106749501.

Modules complete in this genome
- Polyamine biosynthesis, arginine => ornithine => putrescine (M00134)
- Proline biosynthesis, glutamate => proline (M00015)
- Proline degradation, proline => glutamate (M00970)
- Proline metabolism (M00972)
